Organism: Zostera marina
Source: MapMan bin assignment (PLAZA 5.0)

Genes assigned to this bin (1):
- Zosma01g40820

MapMan bin: Protein homeostasis > ubiquitin-proteasome system > N-degron pathways > Arg/N-degron pathway > N-terminal modification > arginyl-tRNA-protein transferase (ATE)
Identifier: 19.2.1.2.1.2
Parent bin: Protein homeostasis > ubiquitin-proteasome system > N-degron pathways > Arg/N-degron pathway > N-terminal modification
